Non-homologous end-joining - Burkholderia gladioli ATCC 10248
KEGG pathway bgo03450
Organism: Burkholderia gladioli ATCC 10248 (Prokaryotes > Bacteria > Betaproteobacteria > Burkholderia)
The steps and any description are KEGG's general ones. This genome's genes are matched to them by orthology.
Class: Genetic Information Processing > Replication and repair

Genes
  BM43_2576: Ku protein [K10979]
  ligD (BM43_2577): DNA ligase D [K01971; EC 6.5.1.1]
